# Predicted complex CBLL1-METTL14-METTL3-RBM15B and others
Organism: Homo sapiens
Complex Portal accession: CPX-14139

Components:
WTAP (Pre-mRNA-splicing regulator WTAP, UniProt Q15007)
VIRMA (Protein virilizer homolog, UniProt Q69YN4)
CBLL1 (E3 ubiquitin-protein ligase Hakai, UniProt Q75N03)
METTL3 (N(6)-adenosine-methyltransferase catalytic subunit METTL3, UniProt Q86U44)
RBM15B (Putative RNA-binding protein 15B, UniProt Q8NDT2)
METTL14 (N(6)-adenosine-methyltransferase non-catalytic subunit METTL14, UniProt Q9HCE5)

hu.MAP: huMAP3_13346.1
Evidence: machine learning method evidence used in automatic assertion (ECO:0008004)